# Two-component system - Macrococcus animalis
KEGG pathway manm02020
Organism: Macrococcus animalis (Prokaryotes > Bacteria > Bacilli > Macrococcus)
Genes are placed on KEGG's reference pathway by orthology. The organism may not use every step.
Only part of this genome's gene assignments is listed here.
Class: Environmental Information Processing > Signal transduction

[Interactions and regulation (reference wiring, genes placed by orthology)]
  Orthophosphate is linked to pnpS (relation type not given).
  nreC induces expression of nreC, narH and narI.

[Genes]
  narH (ACMGE9_05655): nitrate reductase / nitrite oxidoreductase, beta subunit [K00371; EC 1.7.5.1, 1.7.99.-]
  narI (ACMGE9_05645): nitrate reductase gamma subunit [K00374; EC 1.7.5.1, 1.7.99.-]
  ACMGE9_03870: acetyl-CoA C-acetyltransferase [K00626; EC 2.3.1.9]
  wecB (ACMGE9_08050): UDP-N-acetylglucosamine 2-epimerase (non-hydrolysing) [K01791; EC 5.1.3.14]
  glnA (ACMGE9_00275): glutamine synthetase [K01915; EC 6.3.1.2]
  dnaA (ACMGE9_06645): chromosomal replication initiator protein [K02313]
  ACMGE9_07970: response regulator [K02490]
  ACMGE9_01950: S1C family serine protease [K04771; EC 3.4.21.107]
  ACMGE9_10380: S1C family serine protease [K04771; EC 3.4.21.107]
  lrgA (ACMGE9_05820): holin-like protein [K05338]
  lrgB (ACMGE9_05815): holin-like protein LrgB [K05339]
  ACMGE9_08820: D-alanyl-D-alanine carboxypeptidase family protein [K07260; EC 3.4.17.14]
  pnpS (ACMGE9_10600): two-component system, OmpR family, phosphate regulon sensor histidine kinase PhoR [K07636; EC 2.7.13.3]
  walK (ACMGE9_06525): two-component system, OmpR family, sensor histidine kinase VicK [K07652; EC 2.7.13.3]
  nreC (ACMGE9_05630): two-component system, NarL family, response regulator NreC [K07696]
  ACMGE9_05085: ATP-binding protein [K18940; EC 2.7.13.3]
